Pathway: Nicotinate and nicotinamide metabolism - Streptomyces castrisilvae
KEGG pathway scat00760
Organism: Streptomyces castrisilvae (Prokaryotes > Bacteria > Actinomycetota > Streptomyces)
The steps and any description are KEGG's general ones. This genome's genes are matched to them by orthology.
Only part of this genome's gene assignments is listed here.
Class: Metabolism > Metabolism of cofactors and vitamins

NAD biosynthesis, aspartate => quinolinate => NAD (module M00115, partly present):
1. L-Aspartate => Iminoaspartate. Reaction R00481 or R07410 or R07407.
2. Iminoaspartate => Quinolinate. Quinolinate + 2 H2O + Orthophosphate <=> Iminoaspartate + Glycerone phosphate (R04292, EC 2.5.1.72). Catalysed by quinolinate synthase: nadA (P8A18_07925).
3. Quinolinate => Nicotinate D-ribonucleotide. Nicotinate D-ribonucleotide + Diphosphate + CO2 <=> Quinolinate + 5-Phospho-alpha-D-ribose 1-diphosphate (R03348, EC 2.4.2.19). Catalysed by nicotinate-nucleotide pyrophosphorylase (carboxylating): nadC (P8A18_14520).
4. Nicotinate D-ribonucleotide <=> Deamino-NAD+. ATP + Nicotinate D-ribonucleotide <=> Diphosphate + Deamino-NAD+ (R03005, EC 2.7.7.18). Catalysed by nicotinate-nucleotide adenylyltransferase: nadD (P8A18_09960).
5. Deamino-NAD+ => NAD+. Reaction R00189 or R00257.

Further reactions:
Nicotinate D-ribonucleotide => Nicotinate D-ribonucleoside. Nicotinate D-ribonucleotide + H2O <=> Nicotinate D-ribonucleoside + Orthophosphate (R03346, EC 3.1.3.5). Catalysed by 5'-nucleotidase: P8A18_18325.
Deamino-NAD+ => Nicotinate D-ribonucleotide. Deamino-NAD+ + H2O <=> AMP + Nicotinate D-ribonucleotide (R03004, EC 3.6.1.22). Catalysed by NAD+ diphosphatase: nudC (P8A18_23175).
NAD+ => Nicotinamide D-ribonucleotide. NAD+ + H2O <=> AMP + Nicotinamide D-ribonucleotide (R00103, EC 3.6.1.22). Catalysed by NAD+ diphosphatase: nudC.
Nicotinamide D-ribonucleotide <=> NAD+. ATP + Nicotinamide D-ribonucleotide <=> Diphosphate + NAD+ (R00137, EC 2.7.7.18). Catalysed by nicotinate-nucleotide adenylyltransferase: nadD.
Nicotinamide D-ribonucleotide => Nicotinamide-beta-riboside. Nicotinamide D-ribonucleotide + H2O <=> Nicotinamide-beta-riboside + Orthophosphate (R02323, EC 3.1.3.5). Catalysed by 5'-nucleotidase: P8A18_18325.
